L-methionine biosynthesis via salvage pathway in Lentilactobacillus curieae

Class: Amino-acid biosynthesis. Proteins placed by automatic annotation (unreviewed entries).

Sub-pathway: S-methyl-5-thio-alpha-D-ribose 1-phosphate from S-methyl-5'-thioadenosine (hydrolase route)
Step 1 of 2: adenosylhomocysteine nucleosidase (EC 3.2.2.9). Genes: PL11_000750 (A0A1S6QG28)
  5'-deoxyadenosine + H2O = 5-deoxy-D-ribose + adenine [RHEA:29859]
